MapMan bin: Protein biosynthesis > organelle machinery > mitochondrial ribosome > large ribosomal subunit proteome > component mtRPL29
Species: Quercus lobata
Database: MapMan bin assignment (PLAZA 5.0)
Identifier: 17.7.1.1.26
Parent bin: Protein biosynthesis > organelle machinery > mitochondrial ribosome > large ribosomal subunit proteome

Genes assigned to this bin (3):
- LOC115979173 (39S ribosomal protein L47, mitochondrial-like)
- QL03p067058
- QL10p013461
